Nitrogen metabolism in Hydrogenophaga pseudoflava NBRC 102511
Subsystem of EMBL GEMs Hydrogenophaga pseudoflava NBRC 102511, a genome-scale metabolic model of Hydrogenophaga pseudoflava NBRC 102511. It holds 5 reactions and 4 genes.
The model file names no subsystems; reactions are grouped by the subsystem or pathway that their identifiers have in BiGG, VMH, KEGG or MetaCyc, so a group may be only a fragment of its pathway.

1. Allantoinase, EC 3.5.2.5
   Allantoin + H2O => Allantoate + H+  (cytosol)
   Genes: WP_066160697.1

2. GLYCL 2, EC 2.1.2.10
   CO2 + 5,10-Methylenetetrahydrofolate + NADH + Ammonium => Glycine + NAD+ + 5,6,7,8-Tetrahydrofolate  (cytosol)
   Genes: WP_084397439.1

3. Carboxylic acid dissociation
   CO2 + H2O <=> Carbonic acid  (cytosol)
   Genes: WP_066157514.1

4. Ferredoxin-nitrate reductase, EC 1.7.7.2
   2 H+ + Nitrate + 2 Reduced ferredoxin => H2O + Nitrite + 2 Oxidized ferredoxin  (cytosol)
   Genes: WP_066157981.1

5. Ureidoglycolate hydrolase, EC 3.5.3.19
   2 H+ + H2O + (-)-Ureidoglycolate => CO2 + Glyoxylate + 2 Ammonium  (cytosol)